# Arginine biosynthesis - Gulosibacter sediminis
KEGG pathway gsd00220
Organism: Gulosibacter sediminis (Prokaryotes > Bacteria > Actinomycetota > Gulosibacter)
Derived from the reference map by orthology, which does not show that the pathway is active here.
Class: Metabolism > Amino acid metabolism

Arginine biosynthesis, ornithine => arginine (module M00844, complete in this genome)
1. Carbamoyl phosphate + L-Ornithine => L-Citrulline. Carbamoyl phosphate + L-Ornithine <=> Orthophosphate + L-Citrulline (R01398, EC 2.1.3.3). Catalysed by ornithine carbamoyltransferase: argF (M3M28_08155).
2. L-Citrulline + L-Aspartate => N-(L-Arginino)succinate. ATP + L-Citrulline + L-Aspartate <=> AMP + Diphosphate + N-(L-Arginino)succinate (R01954, EC 6.3.4.5). Catalysed by argininosuccinate synthase: M3M28_08150.
3. N-(L-Arginino)succinate => L-Arginine + Fumarate. N-(L-Arginino)succinate <=> Fumarate + L-Arginine (R01086, EC 4.3.2.1). Catalysed by argininosuccinate lyase: argH (M3M28_08145).

Ornithine-ammonia cycle (module M00978, partly present)
1. Ammonia => L-Glutamine. ATP + L-Glutamate + Ammonia <=> ADP + Orthophosphate + L-Glutamine (R00253, EC 6.3.1.2). Catalysed by glutamine synthetase: M3M28_06120, glnA (M3M28_06160), M3M28_09750, M3M28_01615.
2. L-Glutamine => Carbamoyl phosphate. 2 ATP + L-Glutamine + HCO3- + H2O <=> 2 ADP + Orthophosphate + L-Glutamate + Carbamoyl phosphate (R00575, EC 6.3.5.5). Catalysed by carbamoyl-phosphate synthase large subunit: carB (M3M28_06800), M3M28_09805; carbamoyl-phosphate synthase small subunit: carA (M3M28_06805).
3. Carbamoyl phosphate => L-Citrulline. Reaction R01398 (argF), as in step 1 of module M00844.
4. L-Citrulline => N-(L-Arginino)succinate. Reaction R01954 (M3M28_08150), as in step 2 of module M00844.
5. N-(L-Arginino)succinate => L-Arginine. Reaction R01086 (argH), as in step 3 of module M00844.
6. L-Arginine => CO2 + Ammonia. Reaction R13308. No gene is listed for this step.

Ornithine biosynthesis, glutamate => ornithine (module M00028, partly present)
1. L-Glutamate => N-Acetyl-L-glutamate. Acetyl-CoA + L-Glutamate <=> CoA + N-Acetyl-L-glutamate (R00259, EC 2.3.1.1). Catalysed by amino-acid N-acetyltransferase: M3M28_01315; glutamate N-acetyltransferase / amino-acid N-acetyltransferase: argJ (M3M28_08165).
2. N-Acetyl-L-glutamate => N-Acetyl-L-glutamate 5-phosphate. ATP + N-Acetyl-L-glutamate <=> ADP + N-Acetyl-L-glutamate 5-phosphate (R02649, EC 2.7.2.8). Catalysed by acetylglutamate kinase: argB (M3M28_08160).
3. N-Acetyl-L-glutamate 5-phosphate => N-Acetyl-L-glutamate 5-semialdehyde. N-Acetyl-L-glutamate 5-semialdehyde + Orthophosphate + NADP+ <=> N-Acetyl-L-glutamate 5-phosphate + NADPH + H+ (R03443, EC 1.2.1.38). Catalysed by N-acetyl-gamma-glutamyl-phosphate reductase: argC (M3M28_08170).
4. N-Acetyl-L-glutamate 5-semialdehyde => N-Acetylornithine. Reaction R02283. No gene is listed for this step.
5. N-Acetylornithine <=> L-Ornithine. N-Acetylornithine + L-Glutamate <=> L-Ornithine + N-Acetyl-L-glutamate (R02282, EC 2.3.1.35). Catalysed by glutamate N-acetyltransferase / amino-acid N-acetyltransferase: argJ.

Further reactions
L-Glutamate <=> Ammonia. L-Glutamate + NADP+ + H2O <=> 2-Oxoglutarate + Ammonia + NADPH + H+ (R00248, EC 1.4.1.4). Catalysed by glutamate dehydrogenase (NADP+): gdhA (M3M28_03265).
L-Glutamine => Ammonia. L-Glutamine + H2O <=> L-Glutamate + Ammonia (R00256, EC 3.5.1.2, 6.3.5.5). Catalysed by glutaminase: glsA (M3M28_05090); carbamoyl-phosphate synthase large subunit: carB, M3M28_09805; carbamoyl-phosphate synthase small subunit: carA; phosphoribosylformylglycinamidine synthase subunit PurQ / glutaminase: purQ (M3M28_00560).
2-Oxoglutarate => L-Glutamate. L-Aspartate + 2-Oxoglutarate <=> Oxaloacetate + L-Glutamate (R00355, EC 2.6.1.1). Catalysed by aspartate aminotransferase: M3M28_10950.

Modules complete in this genome
Arginine biosynthesis, ornithine => arginine (M00844)
